Organism: Takifugu flavidus. Proteins placed by automatic annotation (unreviewed entries).

Member: aldose 1-epimerase (EC 5.1.3.3). Genes: D4764_0096800 (A0A5C6MGC2)
  alpha-D-glucose = beta-D-glucose [RHEA:10264]
  alpha-D-galactose = beta-D-galactose [RHEA:28675]
Member: hexokinase (EC 2.7.1.1); glucokinase (EC 2.7.1.2). Genes: D4764_06G0006130 (A0A5C6MVR0), D4764_02G0003050 (A0A5C6NIC2), D4764_02G0003040 (A0A5C6NJ60), D4764_14G0012680 (A0A5C6P758)
  D-glucose + ATP = D-glucose 6-phosphate + ADP + H(+) [RHEA:17825]
  a D-hexose + ATP = a D-hexose 6-phosphate + ADP + H(+) [RHEA:22740]
Member: hexokinase (EC 2.7.1.1); glucokinase (EC 2.7.1.2). Genes: D4764_05G0008270 (A0A5C6N4R6)
  D-glucose + ATP = D-glucose 6-phosphate + ADP + H(+) [RHEA:17825]
  a D-hexose + ATP = a D-hexose 6-phosphate + ADP + H(+) [RHEA:22740]
  D-fructose + ATP = D-fructose 6-phosphate + ADP + H(+) [RHEA:16125]
Member: hexokinase (EC 2.7.1.1); glucokinase (EC 2.7.1.2). Genes: D4764_05G0004320 (A0A5C6MYV8)
  D-glucose + ATP = D-glucose 6-phosphate + ADP + H(+) [RHEA:17825]
  a D-hexose + ATP = a D-hexose 6-phosphate + ADP + H(+) [RHEA:22740]
  D-fructose + ATP = D-fructose 6-phosphate + ADP + H(+) [RHEA:16125]
  D-mannose + ATP = D-mannose 6-phosphate + ADP + H(+) [RHEA:11028]

Pathway: hexose metabolism (carbohydrate metabolism) in Takifugu flavidus.
